One subsystem of AGORA2 Bacteroides clarus ERR2230074, a genome-scale metabolic model of Bacteroides clarus ERR2230074, version 2.01: 133 reactions and 99 genes.

1. Demand for ATP, Cytosolic
   ATP + H2O => ADP + H+ + phosphate  (cytosol)

2. DNA replication
   => DNA replication  (cytosol)
   Genes: unknown gene and ERR2230074.contigs.RAST.CDS.527 and unknown gene and ERR2230074.contigs.RAST.CDS.436 and ERR2230074.contigs.RAST.CDS.2617 and ERR2230074.contigs.RAST.CDS.2238 and ERR2230074.contigs.RAST.CDS.290 and unknown genes and ERR2230074.contigs.RAST.CDS.1826 and ERR2230074.contigs.RAST.CDS.2305 and ERR2230074.contigs.RAST.CDS.1278 and ERR2230074.contigs.RAST.CDS.2605 and ERR2230074.contigs.RAST.CDS.2611 and ERR2230074.contigs.RAST.CDS.1669 and (ERR2230074.contigs.RAST.CDS.1803 or ERR2230074.contigs.RAST.CDS.3116 or ERR2230074.contigs.RAST.CDS.2137 or ERR2230074.contigs.RAST.CDS.83) and unknown genes and ERR2230074.contigs.RAST.CDS.590 and ERR2230074.contigs.RAST.CDS.1172 and ERR2230074.contigs.RAST.CDS.1743 and ERR2230074.contigs.RAST.CDS.1214

3. Protein biosynthesis
   => Protein biosynthesis  (cytosol)
   Genes: ERR2230074.contigs.RAST.CDS.790 and ERR2230074.contigs.RAST.CDS.1873 and ERR2230074.contigs.RAST.CDS.1742 and unknown gene and ERR2230074.contigs.RAST.CDS.1865 and ERR2230074.contigs.RAST.CDS.1125 and ERR2230074.contigs.RAST.CDS.1841 and ERR2230074.contigs.RAST.CDS.3185 and unknown gene and ERR2230074.contigs.RAST.CDS.1883 and ERR2230074.contigs.RAST.CDS.2002 and ERR2230074.contigs.RAST.CDS.1857 and ERR2230074.contigs.RAST.CDS.1856 and ERR2230074.contigs.RAST.CDS.1869 and unknown gene and ERR2230074.contigs.RAST.CDS.1263 and ERR2230074.contigs.RAST.CDS.2947 and ERR2230074.contigs.RAST.CDS.399 and ERR2230074.contigs.RAST.CDS.1859 and ERR2230074.contigs.RAST.CDS.1868 and ERR2230074.contigs.RAST.CDS.1863 and ERR2230074.contigs.RAST.CDS.1858 and ERR2230074.contigs.RAST.CDS.1173 and ERR2230074.contigs.RAST.CDS.954 and ERR2230074.contigs.RAST.CDS.1631 and ERR2230074.contigs.RAST.CDS.1830 and ERR2230074.contigs.RAST.CDS.1860 and ERR2230074.contigs.RAST.CDS.1885 and ERR2230074.contigs.RAST.CDS.3181 and ERR2230074.contigs.RAST.CDS.63 and ERR2230074.contigs.RAST.CDS.3193 and ERR2230074.contigs.RAST.CDS.614 and ERR2230074.contigs.RAST.CDS.1862 and ERR2230074.contigs.RAST.CDS.1864 and ERR2230074.contigs.RAST.CDS.1834 and ERR2230074.contigs.RAST.CDS.1296 and ERR2230074.contigs.RAST.CDS.2001 and ERR2230074.contigs.RAST.CDS.1725 and ERR2230074.contigs.RAST.CDS.1842 and ERR2230074.contigs.RAST.CDS.1876 and ERR2230074.contigs.RAST.CDS.1871 and ERR2230074.contigs.RAST.CDS.2949 and ERR2230074.contigs.RAST.CDS.1547 and ERR2230074.contigs.RAST.CDS.3218 and ERR2230074.contigs.RAST.CDS.2642 and ERR2230074.contigs.RAST.CDS.2896 and ERR2230074.contigs.RAST.CDS.1880 and ERR2230074.contigs.RAST.CDS.1854 and ERR2230074.contigs.RAST.CDS.2643 and ERR2230074.contigs.RAST.CDS.1870 and ERR2230074.contigs.RAST.CDS.1843 and ERR2230074.contigs.RAST.CDS.1882 and ERR2230074.contigs.RAST.CDS.3182 and ERR2230074.contigs.RAST.CDS.2004 and ERR2230074.contigs.RAST.CDS.1264 and ERR2230074.contigs.RAST.CDS.1861 and ERR2230074.contigs.RAST.CDS.1881 and ERR2230074.contigs.RAST.CDS.1875 and ERR2230074.contigs.RAST.CDS.2589 and ERR2230074.contigs.RAST.CDS.1262 and ERR2230074.contigs.RAST.CDS.219 and ERR2230074.contigs.RAST.CDS.1874 and ERR2230074.contigs.RAST.CDS.2948 and unknown gene and ERR2230074.contigs.RAST.CDS.1867 and ERR2230074.contigs.RAST.CDS.3180 and unknown genes and ERR2230074.contigs.RAST.CDS.1872 and ERR2230074.contigs.RAST.CDS.2375 and ERR2230074.contigs.RAST.CDS.2547 and ERR2230074.contigs.RAST.CDS.1853 and ERR2230074.contigs.RAST.CDS.1866 and ERR2230074.contigs.RAST.CDS.2798 and ERR2230074.contigs.RAST.CDS.3104 and ERR2230074.contigs.RAST.CDS.265 and ERR2230074.contigs.RAST.CDS.1701

4. RNA transcription
   => RNA transcription  (cytosol)
   Genes: ERR2230074.contigs.RAST.CDS.1156 and unknown genes and ERR2230074.contigs.RAST.CDS.1844 and unknown gene and ERR2230074.contigs.RAST.CDS.1884 and ERR2230074.contigs.RAST.CDS.726 and ERR2230074.contigs.RAST.CDS.1628 and unknown gene and ERR2230074.contigs.RAST.CDS.1845 and ERR2230074.contigs.RAST.CDS.1130 and ERR2230074.contigs.RAST.CDS.2610 and ERR2230074.contigs.RAST.CDS.1407

Boundary reactions, cytosol, leaves the system: 4-Hydroxy-benzyl alcohol; 5-deoxyribose.

Boundary reactions, cytosol, both ways: 4,5-dihydroxy-2,3-pentanedione; Produced biomass.

Boundary reactions, extracellular space, both ways: 1,2-Diacyl-sn-glycerol (dioctadecanoyl, n-C18:0); (S)-propane-1,2-diol; meso-2,6-Diaminoheptanedioate; 4-Aminobenzoate; Acetate; Adenine; Adenosine; Adenosylcobalamin; L-alanine; L-arginine; Arsenobetaine; L-asparagine; L-aspartate; Biotin; calcium(2+); Cob(I)alamin; Cob(II)alamin; Cadmium; cellobiose; cholesterol; Citrate; Chloride; Carbon dioxide; Co2+; chromate; crotonobetaine; Cu2+; L-cysteine; Cytidine; 2-deoxyadenosine; Deoxycytidine; Deoxyguanosine; Deoxyinosine; Deoxyuridine; Fe2+; Fe3+; Folate; Formate; Fumarate; galactitol; D-Galacturonate; gamma-butyrobetaine; D-glucose; D-glucuronate; L-glutamine; L-glutamate; Glycine; glycine betaine; Glycerol; Glycerol 3-phosphate; Guanosine; Oxidized glutathione; Guanine; proton; Hydrogen; Water; Hydrogen sulfide; Hg2+; L-histidine; Hypoxanthine; L-isoleucine; Indole; Inosine; Isobutyrate, 2-Methylpropanoate; Isocaproate; Isovalerate, 3-Methylbutanoate; potassium; D-lactate; L-lactate; Lactose; L-leucine; L-lysine; Maltose; D-Mannose; mannotriose (beta-1,4); L-methionine; magnesium; Mn2+; Menaquinone 7; Menaquinone 8; Sodium; Nicotinate; Nicotinamide; Ammonium; Nitrate; O2; Ornithine; Orotate; Lead; L-phenylalanine; Protoheme; hydrogenphosphate; (R)-Pantothenate; Propionate; Diphosphate; L-proline; Putrescine; Pyridoxamine; Pyridoxal; Pyridoxal 5-phosphate; Pyridoxine; Pyruvate; Raffinose; Riboflavin; L-Rhamnose; L-serine; Siroheme; sulfate; Spermidine; Stachyose; Succinate; Sucrose; Thiamin; L-threonine; Thymidine; L-tryptophan; tetradecanoate (n-C14:0); L-tyrosine; uracil; Urea; Uridine; L-valine; Xanthine; aldehydo-D-xylose; Zinc.

Subsystem: Exchange/demand reaction